3,8-divinyl-chlorophyllide a biosynthesis I (aerobic, light-dependent)

Organism: Triticum urartu
Source: WheataCyc enzyme list, placed on PMN pathways by enzyme name (computationally predicted pathway/genome database)

Steps:
1. uroporphyrinogen-III + 4 H+ => coproporphyrinogen III + 4 CO2 (EC 4.1.1.37; UROGENDECARBOX-RXN)
   enzyme: uroporphyrinogen decarboxylase, encoded by TuG1812G0400001831.01, TuG1812G0300002645.01
2. coproporphyrinogen III + dioxygen + 2 H+ => protoporphyrinogen IX + 2 CO2 + 2 H2O (EC 1.3.3.3; RXN0-1461)
   enzyme: coproporphyrinogen III oxidase, encoded by TuG1812G0200004780.01, TuG1812G0600002306.01
3. protoporphyrinogen IX + 3 dioxygen => protoporphyrin IX + 3 hydrogen peroxide (EC 1.3.3.4; PROTOPORGENOXI-RXN)
   enzyme: protoporphyrinogen oxidase, encoded by TuG1812G0500000555.01
4. ATP + protoporphyrin IX + Mg2+ + H2O => 3 H+ + Mg-protoporphyrin + phosphate + ADP (EC 6.6.1.1; RXN1F-20)
   enzyme: magnesium chelatase, encoded by TuG1812S0002353500.01, TuG1812G0200001444.01, TuG1812G0500004837.01, TuG1812G0500005069.01
5. S-adenosyl-L-methionine + Mg-protoporphyrin => S-adenosyl-L-homocysteine + magnesium-protoporphyrin IX 13-monomethyl ester (EC 2.1.1.11; RXN-MG-PROTOPORPHYRIN-METHYLESTER-SYN)
   no enzyme is linked to this step in the database
6. magnesium-protoporphyrin IX 13-monomethyl ester + dioxygen + NADPH + H+ => 131-hydroxy-magnesium-protoporphyrin IX 13-monomethyl ester + NADP+ + H2O (EC 1.14.13.81; RXN-5282)
   no enzyme is linked to this step in the database
7. 131-hydroxy-magnesium-protoporphyrin IX 13-monomethyl ester + NADPH + H+ + dioxygen => 131-oxo-magnesium-protoporphyrin IX 13-monomethyl ester + NADP+ + 2 H2O (EC 1.14.13.81; RXN-5283)
   no enzyme is linked to this step in the database
8. 131-oxo-magnesium-protoporphyrin IX 13-monomethyl ester + dioxygen + NADPH => 3,8-divinyl protochlorophyllide a + NADP+ + 2 H2O (EC 1.14.13.81; RXN-5284)
   no enzyme is linked to this step in the database
9. 3,8-divinyl protochlorophyllide a + NADPH + H+ + hν => NADP+ + 3,8-divinyl chlorophyllide a (EC 1.3.1.33; RXN-5285)
   no enzyme is linked to this step in the database

Genes (9): TuG1812G0400001831.01, TuG1812G0300002645.01, TuG1812G0200004780.01, TuG1812G0600002306.01, TuG1812G0500000555.01, TuG1812S0002353500.01, TuG1812G0200001444.01, TuG1812G0500004837.01, TuG1812G0500005069.01

Identifier: CHLOROPHYLL-SYN
Synonyms: light-dependent aerobic 3,8-divinyl-chlorophyllide a biosynthesis I; light-dependent aerobic chlorophyllide a biosynthesis I
Pathway class: Chlorophyllide a Biosynthesis
Linked pathways: chlorophyllide a -> chlorophyll a biosynthesis I; uroporphyrinogen-III -> tetrapyrrole biosynthesis I (from glutamate)
Evidence in the reference record: computational, experimental
References: PMID 1392602, 7889936, 20127142, 8616232

Summary (from the reference record of this pathway):
General Information: Chlorophyll is a green photosynthetic pigment found in photosynthetic plants, algae, and bacteria. Its name is derived from ancient Greek: chloros = green and phyllon = leaf. Chlorophyll absorbs mostly in the blue and, to a lesser extent, red portions of the electromagnetic spectrum, hence its intense green color. There are several variants of chlorophyll (for example, see chlorophyll cycle for the biosynthesis of chlorophyll b and bacteriochlorophyll a biosynthesis for the biosynthesis of bacteriochlorophyll a). T This pathway describes the formation of chlorophyllide a, an important intermediate in the biosynthesis of all chlorophylls. About This Pathway The biosynthetic pathway of chlorophylls begins with the condensation of eight molecules of 5-aminolevulinate (ALA, originating from L-glutamate) to uroporphyrinogen-III, the first cyclic tetrapyrrole (see tetrapyrrole biosynthesis I (from glutamate)). This compound is then sequentially converted to protoporphyrin IX, which is the branch-point intermediate to hemes and chlorophylls. The incorporation of Mg2+ into protoporphyrin IX occurs at the next step, resulting in the formation of Mg-protoporphyrin (MgP). A methyl transferase subsequently converts MgP into magnesium-protoporphyrin IX 13-monomethyl ester (MgPMME), which is the substrate for a cyclase reaction, involving molecular oxygen. The cyclase forms 3,8-divinyl protochlorophyllide a, an intermediate that contains a fifth ring (ring E), characteristic of all chlorophylls. Finally, a combined action by 3,8-divinyl protochlorophyllide a 8-vinyl-reductase (NADPH) and protochlorophyllide oxidoreductase results in the light-dependent formation of chlorophyllide a. This biosynthetic pathway, which occurs in all aerobic photosynthetic organisms, has been described through genetic analysis of bacterial mutants and in vitro reconstitution of individual reactions [PMID 9442890, 12242396, 14617630].
